Tenacibaculum maritimum CCCM 123

Carbohydrate-active enzymes of this genome, by CAZy family (locus or protein name [GenBank protein]).
Taxonomy ID: 107401
Lineage: cellular organisms; Bacteria; Pseudomonadati; FCB group; Bacteroidota/Chlorobiota group; Bacteroidota; Flavobacteriia; Flavobacteriales; Flavobacteriaceae; Tenacibaculum
Glycoside Hydrolases (GH) in 16 proteins; GlycosylTransferases (GT) in 31 proteins; Polysaccharide Lyases (PL) in 1 proteins; Carbohydrate Esterases (CE) in 2 proteins; Carbohydrate-Binding Modules (CBM) in 9 proteins

GH3
  R5O16_03770 [XKV92188.1]
GH5
  R5O16_00425 [XKV91550.1]
GH18+CBM5+CBM73+GH18
  R5O16_02135 [XKV91875.1]
GH19
  R5O16_12600 [XKV90965.1]
  R5O16_12600 [XKV90965.1]
GH23
  R5O16_13745 [XKV91181.1]
GH23+CBM50+CBM50
  R5O16_08105 [XKV90105.1]
GH33+GH33
  R5O16_11450 [XKV90749.1]
GH73+CBM50
  R5O16_05715 [XKV92562.1]
GH99
  R5O16_02855 [XKV92014.1]
GH104
  R5O16_15005 [XKV91408.1]
  R5O16_14995 [XKV91406.1]
GH113
  R5O16_10355 [XKV90534.1]
GH114
  R5O16_13655 [XKV91166.1]
  R5O16_03790 [XKV92192.1]
GH166
  R5O16_06860 [XKV92776.1]
GH171
  R5O16_01210 [XKV91701.1]
GT2
  R5O16_09990 [XKV90463.1]
  R5O16_02120 [XKV91872.1]
  R5O16_00145 [XKV91494.1]
  R5O16_09300 [XKV90330.1]
  R5O16_05115 [XKV92444.1]
  R5O16_00440 [XKV91553.1]
  R5O16_09335 [XKV90337.1]
  R5O16_13580 [XKV91151.1]
  R5O16_10325 [XKV90528.1]
  R5O16_10330 [XKV90529.1]
  R5O16_10330 [XKV90529.1]
  R5O16_10325 [XKV90528.1]
GT2+GT2
  R5O16_01750 [XKV91801.1]
GT4
  R5O16_09310 [XKV90332.1]
  R5O16_12910 [XKV91025.1]
  R5O16_01815 (BshA) [XKV91814.1]
  R5O16_10160 [XKV90495.1]
  R5O16_09320 [XKV90334.1]
  R5O16_06850 (PelF) [XKV92774.1]
  R5O16_05110 [XKV92443.1]
  R5O16_03715 [XKV92177.1]
  R5O16_03710 [XKV92176.1]
  R5O16_03710 [XKV92176.1]
GT5
  R5O16_07925 (fragment) [XKV90070.1]
  R5O16_07925 (fragment) [XKV90070.1]
GT19
  R5O16_11960 (LpxB) [XKV90848.1]
GT28
  R5O16_06775 (MurG) [XKV92760.1]
GT30
  R5O16_07775 [XKV90041.1]
  R5O16_07775 [XKV90041.1]
GT51
  R5O16_00520 (PbpC) [XKV91568.1]
  R5O16_08085 [XKV90101.1]
GT119
  R5O16_06780 [XKV92761.1]
  R5O16_06480 (RodA) [XKV92711.1]
GTnc
  R5O16_00420 [XKV91549.1]
  R5O16_05605 [XKV92542.1]
  R5O16_01240 [XKV91706.1]
PL8
  R5O16_14295 [XKV91279.1]
CE11
  R5O16_02000 [XKV91850.1]
CE14
  R5O16_14100 (Bshb1) [XKV91241.1]
CBM5
  R5O16_00605 [XKV91585.1]
CBM32+CBM32
  R5O16_08540 [XKV90188.1]
CBM50
  R5O16_09875 (LysM) [XKV90440.1]
  R5O16_12590 [XKV90963.1]
  R5O16_12590 [XKV90963.1]
CBM50+CBM50
  R5O16_02140 [XKV91876.1]